Siroheme biosynthesis in Sphingomonas suaedae

Class: Porphyrin-containing compound metabolism. Proteins placed by automatic annotation (unreviewed entries).

Other members. Genes: cobA (FPZ54_11520, A0A518RGK2), cobA (FPZ54_16300, A0A518RJ04), FPZ54_13145 (A0A518RLH1)
